2127028.3 (emmamglass/ProbioticsAndWomensHealth): Nitrogen metabolism
Organism: Candidatus Ornithobacterium hominis
5 reactions and 5 genes.
The model file names no subsystems; reactions are grouped by the subsystem or pathway that their identifiers have in BiGG, VMH, KEGG or MetaCyc, so a group may be only a fragment of its pathway.
The model names genes by KEGG entries, such as blab:EYS05_10025. These are probably homologs, not this organism's own genes.

1. reduced ferredoxin:dinitrogen oxidoreductase (ATP-hydrolysing) (rxn06874_c), EC 1.18.6.1
   N2 + 8 Reducedferredoxin + 16 H2O + 16 ATP <=> 8 Oxidizedferredoxin + H2 + 16 ADP + 16 Phosphate + 2 NH3 + 6 H+  (cytosol)
   Genes: blab:EYS05_10025

2. ATP:carbamate phosphotransferase (rxn01016_c), EC 2.7.2.2
   Carbamate + ATP <=> ADP + Carbamoylphosphate  (cytosol)
   Genes: haxi:HAALTHF_04080n

3. ammonia:ferricytochrome-c oxidoreductase (rxn03978_c), EC 1.7.2.2
   2 H2O + NH3 + 6 Cytochrome c3+ <=> Nitrite + 7 H+ + 6 Cytochrome c2+  (cytosol)
   Genes: seon:BWZ22_00995 or fek:C1H87_02335

4. Nitrite Reductase (No-Forming) (rxn35316_c), EC 1.7.2.1
   H+ + Nitrite + Cytochrome c2+ <=> NO + H2O + Cytochrome c3+  (cytosol)
   Genes: beba:BWI17_21665

5. Nitric-Oxide:Oxidized Azurin Oxidoreductase (rxn05890_c), EC 1.7.2.1
   Oxidized azurin + H2O + NO <=> Reduced azurin + H+ + Nitrite  (cytosol)
   Genes: beba:BWI17_21665

Genes: blab:EYS05_10025, haxi:HAALTHF_04080n, seon:BWZ22_00995, fek:C1H87_02335, beba:BWI17_21665